Organism: Candidatus Pelagibacter ubique HTCC1062. Proteins placed by automatic annotation (unreviewed entries).

Sub-pathway: CDP-diacylglycerol from sn-glycerol 3-phosphate
Step 3 of 3: phosphatidate cytidylyltransferase (EC 2.7.7.41). Genes: cdsA (SAR11_0911, Q4FM65)
  a 1,2-diacyl-sn-glycero-3-phosphate + CTP + H(+) = a CDP-1,2-diacyl-sn-glycerol + diphosphate [RHEA:16229]

Pathway: CDP-diacylglycerol biosynthesis (phospholipid metabolism) in Candidatus Pelagibacter ubique HTCC1062.
